One subsystem of EMBL GEMs Labrenzia alexandrii DFL 11, a genome-scale metabolic model of Labrenzia alexandrii DFL 11: 22 reactions and 28 genes.
The model file names no subsystems; reactions are grouped by the subsystem or pathway that their identifiers have in BiGG, VMH, KEGG or MetaCyc, so a group may be only a fragment of its pathway.

1. Cytochrome oxidase bd (ubiquinol-8: 2 protons)
   2 H+ [cytosol] + 0.5 O2 [cytosol] + Ubiquinol-8 [cytosol] => H2O [cytosol] + Ubiquinone-8 [cytosol] + 2 H+ [extracellular space]
   Genes: WP_008188832.1 and WP_008191874.1

2. Cytochrome oxidase bd (ubiquinol-8: 2 protons) (periplasm)
   2 H+ [cytosol] + 0.5 O2 [cytosol] + Ubiquinol-8 [cytosol] => H2O [cytosol] + Ubiquinone-8 [cytosol] + 2 H+ [periplasm]
   Genes: (WP_008188832.1 and WP_008191874.1) or (WP_008195635.1 and WP_008197304.1)

3. Cytochrome oxidase bo3 (ubiquinol-8: 2.5 protons)
   2.5 H+ [cytosol] + 0.5 O2 [cytosol] + Ubiquinol-8 [cytosol] => H2O [cytosol] + Ubiquinone-8 [cytosol] + 2.5 H+ [extracellular space]
   Genes: WP_008189660.1 and WP_008189672.1 and WP_008195113.1 and WP_008196217.1

4. Cytochrome oxidase bo3 (ubiquinol-8: 4 protons) (periplasm)
   4 H+ [cytosol] + 0.5 O2 [cytosol] + Ubiquinol-8 [cytosol] => H2O [cytosol] + Ubiquinone-8 [cytosol] + 4 H+ [periplasm]
   Genes: WP_008189660.1 and WP_008189672.1 and WP_008195113.1 and WP_008196217.1

5. Formate dehydrogenase (quinone-8: 2 protons), EC 1.2.2.1
   Formate [cytosol] + 3 H+ [cytosol] + Ubiquinone-8 [cytosol] => CO2 [cytosol] + Ubiquinol-8 [cytosol] + 2 H+ [extracellular space]
   Genes: WP_040450989.1

6. Glycerol-3-phosphate dehydrogenase (ubiquinone-8)
   Glycerol 3-phosphate + Ubiquinone-8 => Dihydroxyacetone phosphate + Ubiquinol-8  (cytosol)
   Genes: WP_008194130.1

7. Glucose dehydrogenase (ubiquinone-8 as acceptor) (periplasm)
   Ubiquinone-8 [cytosol] + D-Glucose [periplasm] + H2O [periplasm] => Ubiquinol-8 [cytosol] + D-Gluconate [periplasm] + H+ [periplasm]
   Genes: WP_081450560.1

8. D-lactate dehydrogenase
   D-Lactate + Ubiquinone-8 => Pyruvate + Ubiquinol-8  (cytosol)
   Genes: WP_008193115.1

9. L-Lactate dehydrogenase (ubiquinone), EC 1.1.2.3
   L-Lactate + Ubiquinone-8 => Pyruvate + Ubiquinol-8  (cytosol)
   Genes: WP_008189331.1 or WP_040452445.1

10. NADH dehydrogenase (ubiquinone-8 )
   H+ + Nicotinamide adenine dinucleotide - reduced + Ubiquinone-8 => Nicotinamide adenine dinucleotide + Ubiquinol-8  (cytosol)
   Genes: WP_040451932.1

11. NADPH Quinone Reductase (Ubiquinone-8)
   H+ + Nicotinamide adenine dinucleotide phosphate - reduced + Ubiquinone-8 => Nicotinamide adenine dinucleotide phosphate + Ubiquinol-8  (cytosol)
   Genes: WP_008190588.1 or WP_008195441.1

12. NAD transhydrogenase, EC 1.6.1.3
   Nicotinamide adenine dinucleotide + Nicotinamide adenine dinucleotide phosphate - reduced => Nicotinamide adenine dinucleotide - reduced + Nicotinamide adenine dinucleotide phosphate  (cytosol)
   Genes: WP_008192507.1 or (WP_008195039.1 and WP_040451036.1)

13. Nitrite Reductase (NADH), EC 1.7.1.4
   5 H+ + 3 Nicotinamide adenine dinucleotide - reduced + Nitrite => 2 H2O + 3 Nicotinamide adenine dinucleotide + Ammonium  (cytosol)
   Genes: WP_008188857.1 and WP_008192014.1

14. QRr
   H+ + Nicotinamide adenine dinucleotide phosphate - reduced + Ubiquinone => Nicotinamide adenine dinucleotide phosphate + Ubiquinol  (cytosol)
   Genes: WP_008190959.1

15. NAD(P) transhydrogenase, EC 1.6.1.1
   Nicotinamide adenine dinucleotide - reduced [cytosol] + Nicotinamide adenine dinucleotide phosphate [cytosol] + 2 H+ [extracellular space] => 2 H+ [cytosol] + Nicotinamide adenine dinucleotide [cytosol] + Nicotinamide adenine dinucleotide phosphate - reduced [cytosol]
   Genes: WP_008195039.1 and WP_040451036.1

16. NAD(P) transhydrogenase (periplasm), EC 1.6.1.1
   Nicotinamide adenine dinucleotide - reduced [cytosol] + Nicotinamide adenine dinucleotide phosphate [cytosol] + 2 H+ [periplasm] => 2 H+ [cytosol] + Nicotinamide adenine dinucleotide [cytosol] + Nicotinamide adenine dinucleotide phosphate - reduced [cytosol]
   Genes: WP_008195039.1 and WP_040451036.1

17. Thioredoxin reductase (NADPH), EC 1.8.1.9
   H+ + Nicotinamide adenine dinucleotide phosphate - reduced + Oxidized thioredoxin => Nicotinamide adenine dinucleotide phosphate + Reduced thioredoxin  (cytosol)
   Genes: WP_008188591.1 or WP_008188718.1 or WP_008192946.1 or (WP_008188718.1 and WP_008194002.1) or (WP_008188718.1 and WP_040451159.1)

18. Cytochrome oxidase bd (menaquinol-8: 2 protons) (periplasm)
   2 H+ [cytosol] + Menaquinol 8 [cytosol] + 0.5 O2 [cytosol] => H2O [cytosol] + Menaquinone 8 [cytosol] + 2 H+ [periplasm]
   Genes: WP_008188832.1 and WP_008191874.1

19. L-Lactate dehydrogenase (menaquinone), EC 1.1.2.3
   L-Lactate + Menaquinone 8 => Menaquinol 8 + Pyruvate  (cytosol)
   Genes: WP_008189331.1 or WP_040452445.1

20. NADPH Quinone Reductase (Menaquinone-8)
   H+ + Menaquinone 8 + Nicotinamide adenine dinucleotide phosphate - reduced => Menaquinol 8 + Nicotinamide adenine dinucleotide phosphate  (cytosol)
   Genes: WP_008195441.1

21. NADPH Quinone Reductase (2-Demethylmenaquinone-8)
   2-Demethylmenaquinone 8 + H+ + Nicotinamide adenine dinucleotide phosphate - reduced => 2-Demethylmenaquinol 8 + Nicotinamide adenine dinucleotide phosphate  (cytosol)
   Genes: WP_008195441.1

22. Tetrathionate Dehydrogenase Demethylmenaquinol 8 periplasm
   2-Demethylmenaquinol 8 [cytosol] + Tetrathionate [periplasm] => 2-Demethylmenaquinone 8 [cytosol] + 2 H+ [periplasm] + 2 Thiosulfate [periplasm]

Genes: WP_008188832.1, WP_008191874.1, WP_008195635.1, WP_008197304.1, WP_008189660.1, WP_008189672.1, WP_008195113.1, WP_008196217.1, WP_040450989.1, WP_008194130.1, WP_081450560.1, WP_008193115.1, WP_008189331.1, WP_040452445.1, WP_040451932.1, WP_008190588.1, WP_008195441.1, WP_008192507.1, WP_008195039.1, WP_040451036.1, WP_008188857.1, WP_008192014.1, WP_008190959.1, WP_008188591.1, WP_008188718.1, WP_008192946.1, WP_008194002.1, WP_040451159.1

Subsystem: Oxidative Phosphorylation